# Cardiac muscle contraction - Antrostomus carolinensis (chuck-will's-widow)
KEGG pathway acar04260
Organism: Antrostomus carolinensis (chuck-will's-widow) (Eukaryotes > Animals > Birds > other Neoaves)
Genes are placed on KEGG's reference pathway by orthology. The organism may not use every step.
Only part of this genome's gene assignments is listed here.
Class: Organismal Systems > Circulatory system

## Interactions and regulation (reference wiring, genes placed by orthology)
- The complex of 104532805 [TRDN] + 104532901 [ASPH] binds 104522569 [CASQ2].
- Calcium cation binds TNNC1.
- TNNC1 binds TNNT2.
- TNNT2 binds TPM3/104519542 [TPM1]/104519280 [TPM4].
- TPM3/104519542 [TPM1]/104519280 [TPM4] binds 104518948 [ACTC1]/104522967 [ACTC1].
- 104518948 [ACTC1]/104522967 [ACTC1] binds MYL2/MYL4/104532442 [MYL3].
- Calcium cation dissociates from TNNC1.
- TNNT2 binds TNNC1.
- 104518948 [ACTC1]/104522967 [ACTC1] dissociates from MYL2/MYL4/104532442 [MYL3].

## Genes
- UQCRFS1 (104520014): ubiquinol-cytochrome c reductase iron-sulfur subunit [K00411; EC 7.1.1.8]
- UQCRC1 (104518391): ubiquinol-cytochrome c reductase core subunit 1 [K00414]
- UQCRC2 (104527629): ubiquinol-cytochrome c reductase core subunit 2 [K00415]
- UQCRB (104521848): ubiquinol-cytochrome c reductase subunit 7 [K00417]
- UQCRQ (104528368): ubiquinol-cytochrome c reductase subunit 8 [K00418]
- UQCR11 (104524516): ubiquinol-cytochrome c reductase subunit 10 [K00420]
- 104532901: aspartate beta-hydroxylase [K00476; EC 1.14.11.16]
- 104523381: sodium/potassium-transporting ATPase subunit alpha-1 [K01539; EC 7.2.2.13]
- ATP1B3 (104519496): sodium/potassium-transporting ATPase subunit beta [K01540]
- ATP1B1 (104526741): sodium/potassium-transporting ATPase subunit beta [K01540]
- ATP1B4 (104529102): sodium/potassium-transporting ATPase subunit beta [K01540]
- 104526277: cytochrome c oxidase subunit 4 [K02263]
- COX5A (104518281): cytochrome c oxidase subunit 5a [K02264]
- COX6A1 (104531129): cytochrome c oxidase subunit 6a [K02266]
- COX6C (104519633): cytochrome c oxidase subunit 6c [K02268]
- COX7A2L (104520755): cytochrome c oxidase subunit 7A-related protein, mitochondrial [K02270]
- 104517441: cytochrome c oxidase subunit 7b [K02271]
- COX7C (104519872): cytochrome c oxidase subunit 7c [K02272]
- CACNA1D (104521460): voltage-dependent calcium channel L type alpha-1D [K04851]
- 104520524: voltage-dependent calcium channel L type alpha-1S [K04857]
- CACNA2D1 (104520442): voltage-dependent calcium channel alpha-2/delta-1 [K04858]
- CACNB2 (104530869): voltage-dependent calcium channel beta-2 [K04863]
- CACNG1 (104527456): voltage-dependent calcium channel gamma-1 [K04866]
- 104530837: voltage-dependent calcium channel gamma-2 [K04867]
- CACNG3 (104531468): voltage-dependent calcium channel gamma-3 [K04868]
- CACNG4 (104527458): voltage-dependent calcium channel gamma-4 [K04869]
- CACNG5 (104524588): voltage-dependent calcium channel gamma-5 [K04870]
- SLC9A1 (104522817): solute carrier family 9 (sodium/hydrogen exchanger), member 1 [K05742]
- 104528341: LOW QUALITY PROTEIN: sodium/calcium exchanger 2 [K05849]
- ATP2A2 (104528639): P-type Ca2+ transporter type 2A [K05853; EC 7.2.2.10]
- 104530429: P-type Ca2+ transporter type 2A [K05853; EC 7.2.2.10]
- TNNC1 (104520419): troponin C, slow skeletal and cardiac muscles [K05865]
- TPM3 (104528750): tropomyosin 3 [K09290]
- MYL2 (104529285): myosin regulatory light chain 2, ventricular/cardiac muscle isoform [K10351]
- 104519542: tropomyosin alpha-3 chain isoform X1 [K10373]
- 104519280: tropomyosin 4 [K10375]
- SLC9A7 (104517875): solute carrier family 9 (sodium/hydrogen exchanger), member 6/7 [K12041]
- SLC9A6 (104531048): solute carrier family 9 (sodium/hydrogen exchanger), member 6/7 [K12041]
- TNNT2 (104521441): troponin T, cardiac muscle [K12045]
- 104518948: actin, alpha cardiac muscle 1 [K12314]
- 104522967: actin, alpha cardiac muscle 1 [K12314]
- 104532442: myosin light chain 3 [K12749]
- MYL4 (104525820): myosin light chain 4 [K12750]
- 104522569: calsequestrin 2 [K23445]
- 104532805: triadin-like [K23449]
